# Protein processing in endoplasmic reticulum - Trichlorobacter lovleyi
KEGG pathway glo04141
Organism: Trichlorobacter lovleyi (Prokaryotes > Bacteria > Thermodesulfobacteriota > Trichlorobacter)
Projected from a reference pathway through KEGG orthologs, so not all of it need apply to this organism.
Class: Genetic Information Processing > Folding, sorting and degradation

Genes
  Glov_2143: heat shock protein Hsp90 [K04079]
  Glov_0182: heat shock protein Hsp20 [K13993]
  Glov_0183: heat shock protein Hsp20 [K13993]
  Glov_0184: heat shock protein Hsp20 [K13993]
  Glov_2790: heat shock protein Hsp20 [K13993]
  Glov_2807: heat shock protein Hsp20 [K13993]
